L-tryptophan biosynthesis in Oxalobacter paraformigenes

Class: Amino-acid biosynthesis. Proteins placed by automatic annotation (unreviewed entries).

Sub-pathway: L-tryptophan from chorismate
Step 1 of 5: anthranilate synthase (EC 4.1.3.27). Genes: trpE (OFAG_01553, C3X5B4)
  chorismate + L-glutamine = anthranilate + pyruvate + L-glutamate + H(+) [RHEA:21732]
Step 2 of 5: anthranilate phosphoribosyltransferase (EC 2.4.2.18). Genes: trpD (OFAG_01739, C3X5V0)
  N-(5-phospho-beta-D-ribosyl)anthranilate + diphosphate = 5-phospho-alpha-D-ribose 1-diphosphate + anthranilate [RHEA:11768]
Step 3 of 5: phosphoribosylanthranilate isomerase (EC 5.3.1.24). Genes: trpF (OFAG_01324, C3X4N5)
  N-(5-phospho-beta-D-ribosyl)anthranilate = 1-(2-carboxyphenylamino)-1-deoxy-D-ribulose 5-phosphate [RHEA:21540]
Step 4 of 5: indole-3-glycerol-phosphate synthase (EC 4.1.1.48). Genes: trpC (OFAG_01738, C3X5U9)
  1-(2-carboxyphenylamino)-1-deoxy-D-ribulose 5-phosphate + H(+) = (1S,2R)-1-C-(indol-3-yl)glycerol 3-phosphate + CO2 + H2O [RHEA:23476]
Step 5 of 5: tryptophan synthase (EC 4.2.1.20). Genes: trpA (OFAG_01322, C3X4N3), trpB (OFAG_01323, C3X4N4), trpB (OFAG_01651, C3X5L2)
  (1S,2R)-1-C-(indol-3-yl)glycerol 3-phosphate + L-serine = D-glyceraldehyde 3-phosphate + L-tryptophan + H2O [RHEA:10532]
